Pathway: Sulfur relay system - Aquiluna sp. KACHI24
KEGG pathway aqk04122
Organism: Aquiluna sp. KACHI24 (Prokaryotes > Bacteria > Actinomycetota > Aquiluna)
The steps and any description are KEGG's general ones. This genome's genes are matched to them by orthology.
Only part of this genome's gene assignments is listed here.
Class: Genetic Information Processing > Folding, sorting and degradation

Ubiquitin and ubiquitin-like proteins (Ubls) are signalling messengers that control many cellular functions, such as cell proliferation, apoptosis, and DNA repair. It is suggested that Ub-protein modification evolved from prokaryotic sulfurtransfer systems. Molybdenum cofactor (Moco) and thiamin are sulfur-containing cofactors whose biosynthesis includes a key sulfur transfer step that uses unique sulfur carrier proteins, MoaD and ThiS. Ubiquitin, MoaD, and ThiS are all structurally related proteins whose C-termini are activated through adenylation by homologous E1-like enzymes. s2T biosynthesis may share similar chemistry with Moco and thiamin synthesis. In Saccharomyces cerevisiae, Urm1 and Uba4 function as part of a ubl protein conjugation system, though they have sequence homology to bacterial sulfur-transfer enzymes and the ability to function in sulfur transfer.

## Genes
mnmA (AKACHI_08240): tRNA-uridine 2-sulfurtransferase [K00566; EC 2.8.1.13]
